Peptidoglycan recycling in Lachnoclostridium phytofermentans ISDg

Class: Cell wall biogenesis. Proteins placed by automatic annotation (unreviewed entries).

Member: anhydro-N-acetylmuramic acid kinase (EC 2.7.1.170). Genes: anmK (Cphy_1123, A9KMQ6)
  1,6-anhydro-N-acetyl-beta-muramate + ATP + H2O = N-acetyl-D-muramate 6-phosphate + ADP + H(+) [RHEA:24952]
